Pathway: Non-homologous end-joining - Pseudarthrobacter defluvii
KEGG pathway pdel03450
Organism: Pseudarthrobacter defluvii (Prokaryotes > Bacteria > Actinomycetota > Pseudarthrobacter)
Derived from the reference map by orthology, which does not show that the pathway is active here.
Only part of this genome's gene assignments is listed here.
Class: Genetic Information Processing > Replication and repair

Genes
JCQ34_01790: ATP-dependent DNA ligase [K01971; EC 6.5.1.1]
JCQ34_01795: Ku protein [K10979]
